Organism: Avibacterium paragallinarum FARPER-174, genome GCF_003864155.1 (Gammaproteobacteria); 11 of 11 orthologous groups of one pathway present.

- MurA, UDP-N-acetylglucosamine enolpyruvyl transferase (COG0766; EC 2.5.1.7): EIA51_RS03935 (WP_046097469.1, 424 aa)
  phosphoenolpyruvate + UDP-N-acetyl-alpha-D-glucosamine = UDP-N-acetyl-3-O-(1-carboxyvinyl)-alpha-D-glucosamine + phosphate
- MurB, UDP-N-acetylmuramate dehydrogenase (COG0812; 1.3.1.98): EIA51_RS10230 (WP_035686063.1, 344 aa)
  UDP-N-acetyl-alpha-D-muramate + NADP(+) = UDP-N-acetyl-3-O-(1-carboxyvinyl)-alpha-D-glucosamine + NADPH + H(+)
- MurC, UDP-N-acetylmuramate-alanine ligase (COG0773; EC 6.3.2.8): EIA51_RS03455 (WP_035687576.1, 476 aa), EIA51_RS03945 (WP_035686737.1, 459 aa)
  UDP-N-acetyl-alpha-D-muramate + L-alanine + ATP = UDP-N-acetyl-alpha-D-muramoyl-L-alanine + ADP + phosphate + H(+)
- MurD, UDP-N-acetylmuramoylalanine-D-glutamate ligase (COG0771; EC 6.3.2.9): EIA51_RS03440 (WP_035687580.1, 440 aa)
  UDP-N-acetyl-alpha-D-muramoyl-L-alanine + D-glutamate + ATP = UDP-N-acetyl-alpha-D-muramoyl-L-alanyl-D-glutamate + ADP + phosphate + H(+)
- MurE, UDP-N-acetylmuramyl tripeptide synthase (COG0769; EC 6.3.2.13): EIA51_RS03425 (WP_035687586.1, 491 aa)
  UDP-N-acetyl-alpha-D-muramoyl-L-alanyl-D-glutamate + meso-2,6-diaminopimelate + ATP = UDP-N-acetyl-alpha-D-muramoyl-L-alanyl-gamma-D-glutamyl-meso-2,6-diaminopimelate + ADP + phosphate + H(+)
- MurF, UDP-N-acetylmuramyl pentapeptide synthase (COG0770; EC 6.3.2.10): EIA51_RS03430 (WP_035687584.1, 464 aa)
  UDP-N-acetyl-alpha-D-muramoyl-L-alanyl-gamma-D-glutamyl-L-lysine + D-alanyl-D-alanine + ATP = UDP-N-acetyl-alpha-D-muramoyl-L-alanyl-gamma-D-glutamyl-L-lysyl-D-alanyl-D-alanine + ADP + phosphate + H(+)
- Rfe, UDP-N-acetylmuramyl pentapeptide phosphotransferase/UDP-N-acetylglucosamine-1-phosphate transferase (COG0472; EC 2.7.8.13): EIA51_RS03435 (WP_035687582.1, 360 aa), EIA51_RS04060 (WP_035686696.1, 354 aa)
  UDP-N-acetyl-alpha-D-muramoyl-L-alanyl-gamma-D-glutamyl-L-lysyl-D-alanyl-D-alanine + di-trans,octa-cis-undecaprenyl phosphate = Mur2Ac(oyl-L-Ala-gamma-D-Glu-L-Lys-D-Ala-D-Ala)-di-trans,octa-cis-undecaprenyl diphosphate + UMP
- MurG, UDP-N-acetylglucosamine:LPS N-acetylglucosamine transferase (COG0707; EC 2.4.1.227): EIA51_RS03450 (WP_046097455.1, 361 aa)
  Mur2Ac(oyl-L-Ala-gamma-D-Glu-L-Lys-D-Ala-D-Ala)-di-trans,octa-cis-undecaprenyl diphosphate + UDP-N-acetyl-alpha-D-glucosamine = beta-D-GlcNAc-(1->4)-Mur2Ac(oyl-L-Ala-gamma-D-Glu-L-Lys-D-Ala-D-Ala)-di-trans,octa-cis-undecaprenyl diphosphate + UDP + H(+)
- MurI, Glutamate racemase (COG0796; EC 5.1.1.3): EIA51_RS03200 (WP_035689014.1, 262 aa)
  L-glutamate = D-glutamate
- DdlA, D-alanine-D-alanine ligase (COG1181; EC 6.3.2.4): EIA51_RS03460 (WP_035687574.1, 308 aa), EIA51_RS10515 (WP_124994891.1, 758 aa)
  2 D-alanine + ATP = D-alanyl-D-alanine + ADP + phosphate + H(+)
- Alr, Alanine racemase (COG0787; EC 5.1.1.1): EIA51_RS07110 (WP_035685807.1, 360 aa)
  L-alanine = D-alanine

Pathway or system: Mureine biosynthesis.
